One subsystem of Lactobacillus sp. 7_1_47FAA (Tjmoutinho/Lactobacillus), a genome-scale metabolic model of Lactobacillus sp.: 3 reactions and 1 gene.
The model file names no subsystems; reactions are grouped by the subsystem or pathway that their identifiers have in BiGG, VMH, KEGG or MetaCyc, so a group may be only a fragment of its pathway.

- H2O + GTP → Formate + H+ + 7,8-Dihydroneopterin 3'-triphosphate in the cytosol. GTP 7,8-8,9-dihydrolase (EC 3.5.4.16), encoded by 665945_._3_._peg_._964.
- 1-4-Dihydroxy-2-naphthoate + Farnesylfarnesylgeraniol → CO2 + PPi + 2-Demethylmenaquinol 8 in the cytosol. 1,4-dihydroxy-2-naphthoate octaprenyltransferase (EC 2.5.1.74), no gene assigned.
- S-Adenosyl-L-methionine + 2-Demethylmenaquinol 8 → S-Adenosyl-homocysteine + H+ + Menaquinol 8 in the cytosol. S-adenosylmethione:2-demthylmenaquinole methyltransferase (menaquinone 8) (EC 2.1.1.163), no gene assigned.

Subsystem: superpathway of chorismate metabolism